MapMan bin: Protein biosynthesis > ribosome biogenesis > large ribosomal subunit (LSU) > LSU proteome > component RPL35
Species: Selaginella moellendorffii
Database: MapMan bin assignment (PLAZA 5.0)
Identifier: 17.1.2.1.35
Parent bin: Protein biosynthesis > ribosome biogenesis > large ribosomal subunit (LSU) > LSU proteome

Genes assigned to this bin (3):
- SMO199G0118
- SMO361G0698
- SMO361G0811
